A KEGG organism pathway
Organism: Acinetobacter portensis (Prokaryotes > Bacteria > other Gammaproteobacteria > Acinetobacter)
The steps and any description are KEGG's general ones. This genome's genes are matched to them by orthology.

Reactions:
  Benzene => Phenol. Benzene + Oxygen + NADH + H+ <=> Phenol + NAD+ + H2O (R10042, EC 1.14.13.244). Catalysed by phenol/toluene 2-monooxygenase (NADH) P0/A0: MZO21_14060.
  Phenol => Catechol. Phenol + Oxygen + NADH + H+ <=> Catechol + NAD+ + H2O (R10043, EC 1.14.13.244). Catalysed by phenol/toluene 2-monooxygenase (NADH) P0/A0: MZO21_14060.
  Chloroacetic acid => Glycolate. Chloroacetic acid + H2O <=> Glycolate + Hydrochloric acid (R05287, EC 3.8.1.2). Catalysed by 2-haloacid dehalogenase: MZO21_13450.
  2,4-Dichlorophenol => 3,5-Dichlorocatechol. 2,4-Dichlorophenol + Oxygen + NADPH + H+ <=> 3,5-Dichlorocatechol + NADP+ + H2O (R03997, EC 1.14.13.20). Catalysed by 2,4-dichlorophenol 6-monooxygenase: MZO21_08345.
  4-Chlorophenol => 4-Chlorocatechol. 4-Chlorophenol + Oxygen + NADPH + H+ <=> 4-Chlorocatechol + NADP+ + H2O (R05441, EC 1.14.13.20). Catalysed by 2,4-dichlorophenol 6-monooxygenase: MZO21_08345.

This pathway is Chlorocyclohexane and chlorobenzene degradation - Acinetobacter portensis.
KEGG pathway apot00361
Class: Metabolism > Xenobiotics biodegradation and metabolism
